A KEGG organism pathway
Organism: Thalassospira lucentensis (Prokaryotes > Bacteria > Alphaproteobacteria > Thalassospira)
Projected from a reference pathway through KEGG orthologs, so not all of it need apply to this organism.

Reaction sequence 1
Step 1: D-Glucose 1-phosphate => dTDP-glucose. dTTP + D-Glucose 1-phosphate <=> Diphosphate + dTDP-glucose (R02328, EC 2.7.7.24). Catalysed by glucose-1-phosphate thymidylyltransferase: rfbA (R1T41_21415).
Step 2: dTDP-glucose => dTDP-4-oxo-6-deoxy-D-glucose. dTDP-glucose <=> dTDP-4-oxo-6-deoxy-D-glucose + H2O (R06513, EC 4.2.1.46). Catalysed by dTDP-glucose 4,6-dehydratase: rfbB (R1T41_16855), rfbB (R1T41_21425).
Step 3: dTDP-4-oxo-6-deoxy-D-glucose <=> dTDP-4-dehydro-beta-L-rhamnose (R06514, EC 5.1.3.13). Catalysed by dTDP-4-dehydrorhamnose 3,5-epimerase: rfbC (R1T41_17190), rfbC (R1T41_21410).
Step 4: dTDP-4-dehydro-beta-L-rhamnose => dTDP-L-rhamnose. dTDP-L-rhamnose + NADP+ <=> dTDP-4-dehydro-beta-L-rhamnose + NADPH + H+ (R02777, EC 1.1.1.133). Catalysed by dTDP-4-dehydrorhamnose reductase: rfbD (R1T41_21420).

The pathway described above: Polyketide sugar unit biosynthesis - Thalassospira lucentensis
KEGG pathway tlu00523
Class: Metabolism > Metabolism of terpenoids and polyketides

Modules complete in this genome
dTDP-L-Rha biosynthesis, Glc-1P => dTDP-L-Rha (M00793)
